# Cyanoamino acid metabolism - Rippkaea orientalis PCC 8801
KEGG pathway cyp00460
Organism: Rippkaea orientalis PCC 8801 (Prokaryotes > Bacteria > Cyanobacteriota > Rippkaea)
Genes are placed on KEGG's reference pathway by orthology. The organism may not use every step.
Class: Metabolism > Metabolism of other amino acids

Reactions
- L-Asparagine => L-Aspartate. L-Asparagine + H2O <=> L-Aspartate + Ammonia (R00485, EC 3.5.1.1). Catalysed by L-asparaginase: PCC8801_3120; L-asparaginase / beta-aspartyl-peptidase: PCC8801_3590.
- 3-Cyano-L-alanine => gamma-Glutamyl-beta-cyanoalanine. 3-Cyano-L-alanine + L-Glutamate <=> gamma-Glutamyl-beta-cyanoalanine + H2O (R03970, EC 2.3.2.2). Catalysed by gamma-glutamyltranspeptidase / glutathione hydrolase: PCC8801_0516.
- 3-Aminopropiononitrile => gamma-Glutamyl-beta-aminopropiononitrile. 3-Aminopropiononitrile + L-Glutamate <=> gamma-Glutamyl-beta-aminopropiononitrile + H2O (R03971, EC 2.3.2.2). Catalysed by gamma-glutamyltranspeptidase / glutathione hydrolase: PCC8801_0516.
- Dhurrin => (S)-4-Hydroxymandelonitrile. Dhurrin + H2O <=> (S)-4-Hydroxymandelonitrile + beta-D-Glucose (R10035, EC 3.2.1.21). Catalysed by beta-glucosidase: PCC8801_1218.
- Glycine <=> L-Serine. 5,10-Methylenetetrahydrofolate + Glycine + H2O <=> Tetrahydrofolate + L-Serine (R00945, EC 2.1.2.1). Catalysed by glycine hydroxymethyltransferase: PCC8801_0756.
- Prunasin => Mandelonitrile. Prunasin + H2O <=> Mandelonitrile + D-Glucose (R02558, EC 3.2.1.21). Catalysed by beta-glucosidase: PCC8801_1218.
- Amygdalin => Prunasin. Prunasin + D-Glucose <=> Amygdalin + H2O (R02985, EC 3.2.1.21). Catalysed by beta-glucosidase: PCC8801_1218.
- Lotaustralin => (2R)-2-Hydroxy-2-methylbutanenitrile. Lotaustralin + H2O <=> (2R)-2-Hydroxy-2-methylbutanenitrile + beta-D-Glucose (R10039, EC 3.2.1.21). Catalysed by beta-glucosidase: PCC8801_1218.
- Linamarin => Acetone cyanohydrin. Linamarin + H2O <=> Acetone cyanohydrin + beta-D-Glucose (R10040, EC 3.2.1.21). Catalysed by beta-glucosidase: PCC8801_1218.
